# Glycolysis / Gluconeogenesis - Leucobacter luti
KEGG pathway llut00010
Organism: Leucobacter luti (Prokaryotes > Bacteria > Actinomycetota > Leucobacter)
Projected from a reference pathway through KEGG orthologs, so not all of it need apply to this organism.
Class: Metabolism > Carbohydrate metabolism

[Glycolysis (Embden-Meyerhof pathway), glucose => pyruvate (module M00001, complete in this genome)]
Step 1: alpha-D-Glucose => alpha-D-Glucose 6-phosphate. ATP + alpha-D-Glucose <=> ADP + alpha-D-Glucose 6-phosphate (R01786, EC 2.7.1.2). Catalysed by glucokinase: K1X41_07350.
Step 2: alpha-D-Glucose 6-phosphate <=> D-Fructose 6-phosphate (R13199, EC 5.3.1.9). Catalysed by glucose-6-phosphate isomerase: K1X41_01745.
Step 3: D-Fructose 6-phosphate => D-Fructose 1,6-bisphosphate. ATP + D-Fructose 6-phosphate <=> ADP + D-Fructose 1,6-bisphosphate (R00756, EC 2.7.1.11). Catalysed by ATP-dependent phosphofructokinase / diphosphate-dependent phosphofructokinase: K1X41_06270.
Step 4: D-Fructose 1,6-bisphosphate <=> Glycerone phosphate + D-Glyceraldehyde 3-phosphate (R01068, EC 4.1.2.13). Catalysed by fructose-bisphosphate aldolase, class II: fbaA (K1X41_13205).
Step 5: Glycerone phosphate <=> D-Glyceraldehyde 3-phosphate. D-Glyceraldehyde 3-phosphate <=> Glycerone phosphate (R01015, EC 5.3.1.1). Catalysed by triosephosphate isomerase (TIM): tpiA (K1X41_01730).
Step 6: D-Glyceraldehyde 3-phosphate <=> 3-Phospho-D-glyceroyl phosphate. D-Glyceraldehyde 3-phosphate + Orthophosphate + NAD+ <=> 3-Phospho-D-glyceroyl phosphate + NADH + H+ (R01061, EC 1.2.1.12). Catalysed by glyceraldehyde 3-phosphate dehydrogenase (phosphorylating): K1X41_01170, gap (K1X41_04240).
Step 7: 3-Phospho-D-glyceroyl phosphate <=> 3-Phospho-D-glycerate. ATP + 3-Phospho-D-glycerate <=> ADP + 3-Phospho-D-glyceroyl phosphate (R01512, EC 2.7.2.3). Catalysed by phosphoglycerate kinase: K1X41_01725.
Step 8: 3-Phospho-D-glycerate <=> 2-Phospho-D-glycerate. 2-Phospho-D-glycerate <=> 3-Phospho-D-glycerate (R01518, EC 5.4.2.11). Catalysed by 2,3-bisphosphoglycerate-dependent phosphoglycerate mutase: K1X41_12055.
Step 9: 2-Phospho-D-glycerate <=> Phosphoenolpyruvate. 2-Phospho-D-glycerate <=> Phosphoenolpyruvate + H2O (R00658, EC 4.2.1.11). Catalysed by enolase 1/2/3: eno (K1X41_04600).
Step 10: Phosphoenolpyruvate => Pyruvate. ATP + Pyruvate <=> ADP + Phosphoenolpyruvate (R00200, EC 2.7.1.40). Catalysed by pyruvate kinase: pyk (K1X41_02525).

[Gluconeogenesis, oxaloacetate => fructose-6P (module M00003, complete in this genome)]
Step 1: Oxaloacetate => Phosphoenolpyruvate. GTP + Oxaloacetate <=> GDP + Phosphoenolpyruvate + CO2 (R00431, EC 4.1.1.32). Catalysed by phosphoenolpyruvate carboxykinase (GTP): K1X41_04575. Alternatively: ITP + Oxaloacetate <=> IDP + Phosphoenolpyruvate + CO2 (R00726, EC 4.1.1.32). Catalysed by phosphoenolpyruvate carboxykinase (GTP): K1X41_04575.
Step 2: Phosphoenolpyruvate <=> 2-Phospho-D-glycerate. Reaction R00658 (eno), as in step 9 of module M00001.
Step 3: 2-Phospho-D-glycerate <=> 3-Phospho-D-glycerate. Reaction R01518 (K1X41_12055), as in step 8 of module M00001.
Step 4: 3-Phospho-D-glycerate <=> 3-Phospho-D-glyceroyl phosphate. Reaction R01512 (K1X41_01725), as in step 7 of module M00001.
Step 5: 3-Phospho-D-glyceroyl phosphate <=> D-Glyceraldehyde 3-phosphate. Reaction R01061 (K1X41_01170, gap), as in step 6 of module M00001.
Step 6: D-Glyceraldehyde 3-phosphate <=> Glycerone phosphate. Reaction R01015 (tpiA), as in step 5 of module M00001.
Step 7: Glycerone phosphate + D-Glyceraldehyde 3-phosphate <=> D-Fructose 1,6-bisphosphate. Reaction R01068 (fbaA), as in step 4 of module M00001.
Step 8: D-Fructose 1,6-bisphosphate => D-Fructose 6-phosphate. D-Fructose 1,6-bisphosphate + H2O <=> D-Fructose 6-phosphate + Orthophosphate (R00762, EC 3.1.3.11). Catalysed by fructose-1,6-bisphosphatase II: glpX (K1X41_13210).

[Further reactions]
- Pyruvate + Thiamin diphosphate => 2-(alpha-Hydroxyethyl)thiamine diphosphate. Pyruvate + Thiamin diphosphate <=> 2-(alpha-Hydroxyethyl)thiamine diphosphate + CO2 (R00014, EC 1.2.4.1). Catalysed by pyruvate dehydrogenase E1 component: aceE (K1X41_01095).
- 2-(alpha-Hydroxyethyl)thiamine diphosphate + Enzyme N6-(lipoyl)lysine <=> [Dihydrolipoyllysine-residue acetyltransferase] S-acetyldihydrolipoyllysine + Thiamin diphosphate (R03270, EC 1.2.4.1). Catalysed by pyruvate dehydrogenase E1 component: aceE.
- Enzyme N6-(dihydrolipoyl)lysine <=> Enzyme N6-(lipoyl)lysine. Enzyme N6-(dihydrolipoyl)lysine + NAD+ <=> Enzyme N6-(lipoyl)lysine + NADH + H+ (R07618, EC 1.8.1.4). Catalysed by dihydrolipoyl dehydrogenase: lpdA (K1X41_01245).
- beta-D-Glucose => beta-D-Glucose 6-phosphate. ATP + beta-D-Glucose <=> ADP + beta-D-Glucose 6-phosphate (R01600, EC 2.7.1.2). Catalysed by glucokinase: K1X41_07350.
- alpha-D-Glucose 6-phosphate <=> beta-D-Glucose 6-phosphate (R02739, EC 5.3.1.9). Catalysed by glucose-6-phosphate isomerase: K1X41_01745.
- alpha-D-Glucose 6-phosphate <=> beta-D-Fructose 6-phosphate (R02740, EC 5.3.1.9). Catalysed by glucose-6-phosphate isomerase: K1X41_01745.
- D-Fructose 6-phosphate <=> D-Fructose 1,6-bisphosphate. Diphosphate + D-Fructose 6-phosphate <=> Orthophosphate + D-Fructose 1,6-bisphosphate (R00764, EC 2.7.1.90). Catalysed by ATP-dependent phosphofructokinase / diphosphate-dependent phosphofructokinase: K1X41_06270.
- Acetate => Acetyl-CoA. ATP + Acetate + CoA <=> AMP + Diphosphate + Acetyl-CoA (R00235, EC 6.2.1.1). Catalysed by acetyl-CoA synthetase: acs (K1X41_07015), K1X41_10675.
- Acetaldehyde <=> Acetate. Acetaldehyde + NAD+ + H2O <=> Acetate + NADH + H+ (R00710, EC 1.2.1.3). Catalysed by aldehyde dehydrogenase (NAD+): K1X41_06250.
- Acetaldehyde <=> Acetate. Acetaldehyde + NADP+ + H2O <=> Acetate + NADPH + H+ (R00711, EC 1.2.1.-). Catalysed by aldehyde dehydrogenase: K1X41_02995.
- Ethanol <=> Acetaldehyde. Ethanol + NAD+ <=> Acetaldehyde + NADH + H+ (R00754, EC 1.1.1.1). Catalysed by S-(hydroxymethyl)glutathione dehydrogenase / alcohol dehydrogenase: K1X41_03155, K1X41_13950, K1X41_14710; alcohol dehydrogenase, propanol-preferring: adhP (K1X41_02990), K1X41_08015.
- D-Glucose 1-phosphate <=> alpha-D-Glucose 6-phosphate (R00959, EC 5.4.2.2). Catalysed by phosphoglucomutase: pgm (K1X41_10995).

[Modules complete in this genome]
- Glycolysis, core module involving three-carbon compounds (M00002)
- Gluconeogenesis, oxaloacetate => fructose-6P (M00003)
- Glycolysis (Embden-Meyerhof pathway), glucose => pyruvate (M00001)
